Hydrogen sulfide biosynthesis in Oceanospirillum multiglobuliferum

Class: Sulfur metabolism. Proteins placed by automatic annotation (unreviewed entries).

Sub-pathway: sulfite from sulfate
Step 1 of 3: sulfate adenylyltransferase (EC 2.7.7.4). Genes: cysD (BTE48_04255, A0A1T4M9L0), cysN (BTE48_04250, A0A1T4M9M3)
  sulfate + ATP + H(+) = adenosine 5'-phosphosulfate + diphosphate [RHEA:18133]
Step 2 of 3: adenylyl-sulfate kinase (EC 2.7.1.25). Genes: BTE48_05125 (A0A1T4LUW7)
  adenosine 5'-phosphosulfate + ATP = 3'-phosphoadenylyl sulfate + ADP + H(+) [RHEA:24152]
